Organism: Aquitalea magnusonii. Proteins placed by automatic annotation (unreviewed entries).

Sub-pathway: (S)-dihydroorotate from bicarbonate
Step 1 of 3: carbamoyl-phosphate synthase (glutamine-hydrolyzing) (EC 6.3.5.5); glutaminase (EC 3.5.1.2). Genes: carA (DFR38_13623, A0A318IVG4), carA (DLM_0095, A0A3G9G6Q4)
  hydrogencarbonate + L-glutamine + 2 ATP + H2O = carbamoyl phosphate + L-glutamate + 2 ADP + phosphate + 2 H(+) [RHEA:18633]
  L-glutamine + H2O = L-glutamate + NH4(+) [RHEA:15889]
Step 1 of 3: carbamoyl-phosphate synthase (glutamine-hydrolyzing) (EC 6.3.5.5); carbamoyl-phosphate synthase (ammonia) (EC 6.3.4.16). Genes: carB (DFR38_13621, A0A318J3S7), carB (DLM_0097, A0A3G9GCE0)
  hydrogencarbonate + L-glutamine + 2 ATP + H2O = carbamoyl phosphate + L-glutamate + 2 ADP + phosphate + 2 H(+) [RHEA:18633]
  hydrogencarbonate + NH4(+) + 2 ATP = carbamoyl phosphate + 2 ADP + phosphate + 2 H(+) [RHEA:18029]
Step 2 of 3: aspartate carbamoyltransferase (EC 2.1.3.2). Genes: pyrB (DFR38_10991, A0A318JA22), pyrB (DLM_3949, A0A3G9GI28)
  carbamoyl phosphate + L-aspartate = N-carbamoyl-L-aspartate + phosphate + H(+) [RHEA:20013]
Step 3 of 3: dihydroorotase (EC 3.5.2.3). Genes: pyrC (DFR38_103150, A0A318JNK5), pyrC (DLM_4212, A0A3G9GJQ8)
  (S)-dihydroorotate + H2O = N-carbamoyl-L-aspartate + H(+) [RHEA:24296]

Sub-pathway: orotate from (S)-dihydroorotate (quinone route)
Step 1 of 1: dihydroorotate dehydrogenase (quinone) (EC 1.3.5.2). Genes: pyrD (DFR38_105117, A0A318K5H5), pyrD (DLM_0725, A0A3G9G8S6)
  (S)-dihydroorotate + a quinone = orotate + a quinol [RHEA:30187]

Sub-pathway: UMP from orotate
Step 1 of 2: orotate phosphoribosyltransferase (EC 2.4.2.10). Genes: pyrE (DFR38_10341, A0A318JK56), pyrE (DLM_4335, A0A3G9GJ37)
  orotidine 5'-phosphate + diphosphate = orotate + 5-phospho-alpha-D-ribose 1-diphosphate [RHEA:10380]
Step 2 of 2: orotidine-5'-phosphate decarboxylase (EC 4.1.1.23). Genes: pyrF (DFR38_106174, A0A318JM22), pyrF (DLM_2805, A0A3G9GMF5)
  orotidine 5'-phosphate + H(+) = UMP + CO2 [RHEA:11596]

Not placed at a step:
Member: dihydroorotate oxidase (fumarate) (EC 1.3.98.1). Genes: DFR38_11270 (A0A318J8S6), DLM_0496 (A0A3G9G805)
  (S)-dihydroorotate + fumarate = orotate + succinate [RHEA:30059]

Pathway: UMP biosynthesis via de novo pathway (pyrimidine metabolism) in Aquitalea magnusonii.
